Organism: Olea europaea var. sylvestris
Source: Oeuropaea_sylvestrisCyc enzyme list, placed on PMN pathways by enzyme name (computationally predicted pathway/genome database)

Steps:
1. L-glutamate + H+ => 4-aminobutanoate + CO2 (EC 4.1.1.15)
   enzyme: glutamate decarboxylase A, encoded by Oeu009441.1, Oeu061204.1, Oeu022940.3, Oeu012530.1, Oeu012531.1
2. 4-aminobutanoate + 2-oxoglutarate => succinate semialdehyde + L-glutamate (EC 2.6.1.19)
   enzyme: 4-aminobutyrate aminotransferase, encoded by Oeu021138.3
3. H+ + NADPH + succinate semialdehyde => NADP+ + 4-hydroxybutanoate (EC 1.1.1)
   enzyme: succinate semialdehyde reductase (NADPH), encoded by Oeu020445.1
4. 4-aminobutanoate + pyruvate => succinate semialdehyde + L-alanine (EC 2.6.1.96)
   enzyme: gamma aminobutyrate transaminase, encoded by Oeu003100.1
   follows step 1
5. succinate semialdehyde + H2O + NAD+ => succinate + NADH + 2 H+ (EC 1.2.1.24)
   enzyme: succinate semialdehyde dehydrogenase (NAD+), encoded by Oeu019733.1
   follows step 2

Genes (9): Oeu009441.1, Oeu061204.1, Oeu022940.3, Oeu012530.1, Oeu012531.1, Oeu021138.3, Oeu020445.1, Oeu003100.1, Oeu019733.1

The pathway described above is: L-glutamate degradation IV

Identifier: PWY-4321
Synonyms: GABA shunt; 4-aminobutyrate shunt; γ-aminobutyrate shunt
Pathway class: L-glutamate Degradation
Evidence in the reference record: computational

Summary (from the reference record of this pathway):
4-aminobutanoate (GABA) is the major inhibitory neurotransmitter in the mammalian brain. Recent findings suggest that GABA has a role as a signal molecule in plants as well [PMID 15003233]. In both animals and plants GABA is produced by the cytosolic enzyme glutamate decarboxylase. GABA is degraded to succinate by the enzymes γ-aminobutyrate transaminase and NAD-dependent succinate semialdehyde dehydrogenase. The transamination of (GABA) with 2-oxoglutarate to form succinate semialdehyde was first discovered in mammalian brain [PMID 13044808]. The action of these three enzymes combined defines a short pathway known as the GABA shunt, since it channels glutamate into the the TCA cycle I (prokaryotic) bypassing two steps of that cycle. This eukaryotic pathway starts at the cytosol, where GABA is formed from glutamate. GABA then enters the mytochondrion, where the other two enzymes operate [PMID 15003233]. An alternative route of converting succinic semialdehyde is via the cytosolic enzyme γ-hydroxybutyrate dehydrogenase. The role of the alternative product 4-hydroxybutyrate in plants is unclear. While mammals only have 2-oxoglutarate-dependent GABA-transaminase (see GABA shunt), both 2-oxoglutarate-dependent and pyruvate-dependent GABA-transaminase activities have been detected in crude plant extracts. The physiological roles and significance of this pathway include: 1) Assimilates carbons from glutamate to succinate which then enters the TCA cycle and thus functions as part of the mechanism plants use to maintain the carbon-nitrogen balance; 2) Protects plants from oxidative stress by providing the mitochondrial respiratory chain with NADH and succinate, generated in the succinic semialdehyde dehydrogenase reaction; 3) Glutamate decarboxylase (GAD) is activated by acidic pH, and that the reaction catalyzed by GAD removes protons suggesting the pathway may also regulate the cytosolic pH balance; 4) The intermediate metabolite γ-aminobutyrate (GABA) is speculated to function as a nitrogen storage form, a deterrent of plant pathogen, an osmo-regulator, and a plant signal molecule involved in pollen tube growth. For a comprehensive review see [PMID 15003233].
